Organism: Fimbriimonas ginsengisoli Gsoil 348. Proteins placed by automatic annotation (unreviewed entries).

Sub-pathway: AMP from ADP
Step 1 of 1: adenylate kinase (EC 2.7.4.3). Genes: adk (OP10G_0601, A0A068NQU9)
  AMP + ATP = 2 ADP [RHEA:12973]

Sub-pathway: AMP from adenine
Step 1 of 1: adenine phosphoribosyltransferase (EC 2.4.2.7). Genes: apt (OP10G_4555, A0A068NWM4)
  AMP + diphosphate = 5-phospho-alpha-D-ribose 1-diphosphate + adenine [RHEA:16609]

Pathway: AMP biosynthesis via salvage pathway (purine metabolism) in Fimbriimonas ginsengisoli Gsoil 348.
